Organism: Gallus gallus

Inferred computationally, by protein orthology, from the curated human pathway; names of forms and residue numbers follow that pathway's proteins.

Steps in order, forming a cycle whose starting point here is arbitrary:

(1) Na+-driven Cl-/HCO3- exchanger transport
Inputs: Cl- [cytosol] + Na+ [extracellular region] + H+ [cytosol] + HCO3- [extracellular region]
Outputs: Cl- [extracellular region] + HCO3- [cytosol] + H+ [extracellular region] + Na+ [cytosol]
Enzyme or catalyst: Na+-driven Cl-/HCO3- exchanger proteins [plasma membrane], solute:inorganic anion antiporter activity
Where:
  HCO3- = hydrogencarbonate
  Na+-driven Cl-/HCO3- exchanger proteins = any of SLC4A8, SLC4A10
Evidence (PubMed): 10362779, 18319254
Follows, from another pathway: SLC26A1,2 cotransport SO4(2-), anion from extracellular region to cytosol; SLC26A3,6 exchange Cl- for HCO3-
Next: step 2, step 4, step 3
Leads on, in another pathway, to: SLC26A1,2 cotransport SO4(2-), anion from extracellular region to cytosol; SLC26A3,6 exchange Cl- for HCO3-

(2) Cl-/HCO3- exchanger transport
Inputs: Cl- [extracellular region] + HCO3- [cytosol]
Outputs: Cl- [cytosol] + HCO3- [extracellular region]
Enzyme or catalyst: SLC4A1,2,3 [plasma membrane], solute:inorganic anion antiporter activity
Where:
  SLC4A1,2,3 = any of SLC4A1, SLC4A2, SLC4A3
Evidence (PubMed): 7923606, 3015590, 7530501, 9312167, 7506871, 8206915, 2594752
Next: step 1

(3) SLC4A4 cotransports Na+ with 3HCO3-
Inputs: 3 HCO3- [cytosol] + Na+ [cytosol]
Outputs: Na+ [extracellular region] + 3 HCO3- [extracellular region]
Enzyme or catalyst: SLC4A4 [plasma membrane], sodium:bicarbonate symporter activity
Activators (+): AHCYL2 [cytosol]
Evidence (PubMed): 9651366, 9235899, 24472682, 10545938
Next: step 1

(4) SLC4A5,7,9 cotransport Na+ with 3HCO3-
Inputs: 3 HCO3- [cytosol] + Na+ [cytosol]
Outputs: Na+ [extracellular region] + 3 HCO3- [extracellular region]
Enzyme or catalyst: SLC4A5,7,9 [plasma membrane], sodium:bicarbonate symporter activity
Where:
  SLC4A5,7,9 = any of SLC4A5, SLC4A7, SLC4A9
Evidence (PubMed): 11788353, 10978526, 10362779, 11305939, 10347222
Next: step 1

Members (10): AHCYL2, SLC4A1, SLC4A10, SLC4A2, SLC4A3, SLC4A4, SLC4A5, SLC4A7, SLC4A8, SLC4A9

Name of the pathway: Bicarbonate transporters
Reactome R-GGA-425381; GO: bicarbonate transport (GO:0015701)

Part of: SLC-mediated transport of inorganic anions

Evidence (PubMed): 14722772, 19099540